Organism: Sequoiadendron giganteum
Source: MapMan bin assignment (PLAZA 5.0)

Genes assigned to this bin (1):
- SEGI_28496

MapMan bin: Protein homeostasis > ubiquitin-proteasome system > ubiquitin-fold protein conjugation > Cullin-based ubiquitylation complexes > CUL3-BTB E3 ubiquitin ligase complexes > BTB/POZ substrate adaptor activities > substate adaptor (BT)
Identifier: 19.2.2.8.2.2.4
Parent bin: Protein homeostasis > ubiquitin-proteasome system > ubiquitin-fold protein conjugation > Cullin-based ubiquitylation complexes > CUL3-BTB E3 ubiquitin ligase complexes > BTB/POZ substrate adaptor activities
